MapMan bin: Phytohormone action > auxin > perception and signal transduction
Species: Avicennia marina
Database: MapMan bin assignment (PLAZA 5.0)
Identifier: 11.2.2
Parent bin: Phytohormone action > auxin
Child terms with annotated genes: Phytohormone action > auxin > perception and signal transduction > substrate adaptor of SCF ubiquitin ligase (TIR1/AFB) (6); Phytohormone action > auxin > perception and signal transduction > transcriptional repressor (IAA/AUX) (35); Phytohormone action > auxin > perception and signal transduction > transcriptional co-repressor (TPL/TPR) (9); Phytohormone action > auxin > perception and signal transduction > signal mediator (ARF7/ARF19) (6)

Phytohormone action > auxin > perception and signal transduction > substrate adaptor of SCF ubiquitin ligase (TIR1/AFB) (6):
- MSTRG.12595
- MSTRG.14676
- MSTRG.18189
- MSTRG.21599
- MSTRG.24118
- MSTRG.7287

Phytohormone action > auxin > perception and signal transduction > transcriptional repressor (IAA/AUX) (35):
- MSTRG.11023
- MSTRG.11047
- MSTRG.11093
- MSTRG.11094
- MSTRG.11613
- MSTRG.12541
- MSTRG.12542
- MSTRG.15331
- MSTRG.17473
- MSTRG.17525
- MSTRG.18285
- MSTRG.18286
- MSTRG.18354
- MSTRG.18915
- MSTRG.19707
- MSTRG.21459
- MSTRG.21513
- MSTRG.22636
- MSTRG.22657
- MSTRG.23629
- MSTRG.24704
- MSTRG.24705
- MSTRG.26010
- MSTRG.26409
- MSTRG.3506
- MSTRG.4091
- MSTRG.4092
- MSTRG.4177
- MSTRG.4753
- MSTRG.6217
- MSTRG.9447
- MSTRG.9490
- MSTRG.9852
- MSTRG.9931
- MSTRG.9932

Phytohormone action > auxin > perception and signal transduction > transcriptional co-repressor (TPL/TPR) (9):
MSTRG.11143, MSTRG.11161, MSTRG.11894, MSTRG.1784, MSTRG.22748, MSTRG.22765, MSTRG.27963, MSTRG.4698, MSTRG.5126

Phytohormone action > auxin > perception and signal transduction > signal mediator (ARF7/ARF19) (6):
MSTRG.10466, MSTRG.10492, MSTRG.19394, MSTRG.19438, MSTRG.26520, MSTRG.5957
